RNA biosynthesis > RNA polymerase II-dependent transcription > transcription co-activation > MEDIATOR complex > tail module > component MED3/MED27
Brassica rapa, MapMan bin assignment (PLAZA 5.0)

Identifier: 15.3.4.4.3.2
Parent bin: RNA biosynthesis > RNA polymerase II-dependent transcription > transcription co-activation > MEDIATOR complex > tail module

Genes assigned to this bin (2):
- BraA03t12793Z
- BraA05t22764Z
